Purine nucleoside salvage in Methanobacterium subterraneum

Class: Purine metabolism. Proteins placed by automatic annotation (unreviewed entries).

Member: S-methyl-5'-thioinosine phosphorylase (EC 2.4.2.44). Genes: BK009_06150 (A0A2H4VCM6)
  S-methyl-5'-thioinosine + phosphate = 5-(methylsulfanyl)-alpha-D-ribose 1-phosphate + hypoxanthine [RHEA:30643]
